Membrane bioenergetics in Streptomyces sulphureus DSM 40104
Subsystem of EMBL GEMs Streptomyces sulphureus DSM 40104, a genome-scale metabolic model of Streptomyces sulphureus DSM 40104. It holds 3 reactions and 3 genes.
The model file names no subsystems; reactions are grouped by the subsystem or pathway that their identifiers have in BiGG, VMH, KEGG or MetaCyc, so a group may be only a fragment of its pathway.

- FMN + H+ + NADPH -> NADP+ + Flavin mononucleotide reduced in the cytosol. FMN reductase  NADPH dependent, no gene assigned.
- 2 H+ [cytosol] + 0.5 O2 [cytosol] + Menaquinol 7 [cytosol] -> H2O [cytosol] + 2 H+ [extracellular space] + Menaquinone 7 [cytosol]. Menaquinol oxidase  71 protons, encoded by WP_019547776.1 and WP_019547777.1.
- H+ + NADH + Menaquinone 7 -> NAD+ + Menaquinol 7 in the cytosol. NADH dehydrogenase  Menaquinone 7  no proton, encoded by WP_019549786.1.